EMBL GEMs Sphingobium xenophagum NBRC 107872: Glycine, serine and threonine metabolism
Organism: Sphingobium xenophagum NBRC 107872
4 reactions and 5 genes.
The model file names no subsystems; reactions are grouped by the subsystem or pathway that their identifiers have in BiGG, VMH, KEGG or MetaCyc, so a group may be only a fragment of its pathway.

1. Betaine-aldehyde dehydrogenase (BETALDHx), EC 1.2.1.8
   Betaine aldehyde + H2O + NAD+ → Glycine betaine + 2 H+ + NADH  (cytosol)
   Genes: WP_019052370.1

2. Glycine-cleavage complex (GCCa), EC 1.4.4.2
   Glycine + H+ + Lipoylprotein → CO2 + S Aminomethyldihydrolipoylprotein  (cytosol)
   Genes: (WP_019051510.1 and WP_019051511.1) or (gcvH and WP_019051510.1 and WP_019051511.1)

3. Dihydrolipoamide dehydrogenase (LPD5)
   NAD+ + Dihydrolipoyl carrier protein LarG → H+ + NADH + Lipoyl carrier protein LarG  (cytosol)

4. SER AL (SER_AL), EC 4.3.1.19
   L-Serine → H+ + Pyruvate + Ammonia  (cytosol)
   Genes: WP_019052000.1